Organism: Bythopirellula goksoeyrii. Proteins placed by automatic annotation (unreviewed entries).

Sub-pathway: glycerone phosphate from L-rhamnose
Step 1 of 3: L-rhamnose isomerase (EC 5.3.1.14). Genes: rhaA (Pr1d_50160, A0A5B9QJB6)
  L-rhamnopyranose = L-rhamnulose [RHEA:23160]

Pathway: L-rhamnose degradation (carbohydrate degradation) in Bythopirellula goksoeyrii.
